MapMan bin: RNA biosynthesis > transcriptional regulation
Species: Anthoceros agrestis
Database: MapMan bin assignment (PLAZA 5.0)
Identifier: 15.5
Parent bin: RNA biosynthesis
Child terms with annotated genes: RNA biosynthesis > transcriptional regulation > C2C2 transcription factor superfamily (11); RNA biosynthesis > transcriptional regulation > transcription factor (E2F) (1); RNA biosynthesis > transcriptional regulation > transcription factor (EIL) (1); RNA biosynthesis > transcriptional regulation > transcription factor (GRAS) (25); RNA biosynthesis > transcriptional regulation > transcription factor (HSF) (1); RNA biosynthesis > transcriptional regulation > transcription factor (MADS/AGL) (8); RNA biosynthesis > transcriptional regulation > transcription factor (C2H2-ZF) (11); RNA biosynthesis > transcriptional regulation > transcription factor (C3H-ZF) (13); RNA biosynthesis > transcriptional regulation > transcription factor (NAC) (6); RNA biosynthesis > transcriptional regulation > transcription factor (SBP) (4); RNA biosynthesis > transcriptional regulation > transcription factor (TCP) (1); RNA biosynthesis > transcriptional regulation > MYB  transcription factor superfamily (17); RNA biosynthesis > transcriptional regulation > transcription factor (Trihelix) (7); RNA biosynthesis > transcriptional regulation > transcription factor (TUB) (5); RNA biosynthesis > transcriptional regulation > WRKY transcription factor activity (5); RNA biosynthesis > transcriptional regulation > transcription factor (ARR-B) (2); RNA biosynthesis > transcriptional regulation > transcription factor (AS2/LOB) (7); RNA biosynthesis > transcriptional regulation > transcription factor (ARID) (1); RNA biosynthesis > transcriptional regulation > transcription factor (CAMTA) (1); RNA biosynthesis > transcriptional regulation > transcription factor (ELF3) (1); RNA biosynthesis > transcriptional regulation > transcription factor (PHD) (3); RNA biosynthesis > transcriptional regulation > Homeobox  transcription factor superfamily (17); RNA biosynthesis > transcriptional regulation > transcription factor (bHLH) (27); RNA biosynthesis > transcriptional regulation > transcription factor (S1Fa) (1); RNA biosynthesis > transcriptional regulation > transcription factor (BBR/BPC) (1); RNA biosynthesis > transcriptional regulation > transcription factor (BSD) (2); RNA biosynthesis > transcriptional regulation > transcription factor (OFP) (3); RNA biosynthesis > transcriptional regulation > phosphatase-type transcription factor (DBP) (2); RNA biosynthesis > transcriptional regulation > transcription factor (BZR) (3); RNA biosynthesis > transcriptional regulation > transcription factor (LFY) (1); RNA biosynthesis > transcriptional regulation > transcription factor (LIM) (2); RNA biosynthesis > transcriptional regulation > bZIP  transcription factor superfamily (13); RNA biosynthesis > transcriptional regulation > transcription factor (HRT) (1); RNA biosynthesis > transcriptional regulation > transcription factor (PLATZ) (9); RNA biosynthesis > transcriptional regulation > transcription factor (ULT) (5); RNA biosynthesis > transcriptional regulation > transcription factor (TIFY) (2); RNA biosynthesis > transcriptional regulation > transcription factor (HUA2) (1); RNA biosynthesis > transcriptional regulation > transcription factor (DPB3) (1); RNA biosynthesis > transcriptional regulation > NF-Y transcription factor complex (5); RNA biosynthesis > transcriptional regulation > B3  transcription factor superfamily (12); RNA biosynthesis > transcriptional regulation > GRF-GIF transcription factor complex (1); RNA biosynthesis > transcriptional regulation > transcriptional repression (8); RNA biosynthesis > transcriptional regulation > transcriptional co-activator (BET/GTE) (5); RNA biosynthesis > transcriptional regulation > transcriptional co-activator (P15) (2); RNA biosynthesis > transcriptional regulation > transcriptional co-regulator (Pirin) (2); RNA biosynthesis > transcriptional regulation > NIN-like  transcription factor superfamily (5); RNA biosynthesis > transcriptional regulation > AP2/ERF  transcription factor superfamily (14); RNA biosynthesis > transcriptional regulation > AHL transcription factor superfamily (2); RNA biosynthesis > transcriptional regulation > transcription factor (TCX/CPP) (2)

RNA biosynthesis > transcriptional regulation > C2C2 transcription factor superfamily (11):
AagrBONN_evm.TU.Sc2ySwM_117.2579 AagrBONN_evm.TU.Sc2ySwM_228.2045 AagrBONN_evm.TU.Sc2ySwM_228.3663 AagrBONN_evm.TU.Sc2ySwM_228.4182 AagrBONN_evm.TU.Sc2ySwM_344.4502 AagrBONN_evm.TU.Sc2ySwM_362.2140 AagrBONN_evm.TU.Sc2ySwM_368.1533 AagrBONN_evm.TU.Sc2ySwM_368.1736 AagrBONN_evm.TU.Sc2ySwM_368.2072 AagrBONN_evm.TU.Sc2ySwM_368.2193 AagrBONN_evm.TU.Sc2ySwM_368.3002

RNA biosynthesis > transcriptional regulation > transcription factor (E2F) (1):
- AagrBONN_evm.TU.Sc2ySwM_344.5104

RNA biosynthesis > transcriptional regulation > transcription factor (EIL) (1):
AagrBONN_evm.TU.Sc2ySwM_117.4205

RNA biosynthesis > transcriptional regulation > transcription factor (GRAS) (25):
AagrBONN_evm.TU.Sc2ySwM_228.1284 AagrBONN_evm.TU.Sc2ySwM_228.253 AagrBONN_evm.TU.Sc2ySwM_228.291 AagrBONN_evm.TU.Sc2ySwM_362.1802 AagrBONN_evm.TU.Sc2ySwM_228.652 AagrBONN_evm.TU.Sc2ySwM_117.448 AagrBONN_evm.TU.Sc2ySwM_228.285 AagrBONN_evm.TU.Sc2ySwM_117.780 AagrBONN_evm.TU.Sc2ySwM_117.1560 AagrBONN_evm.TU.Sc2ySwM_362.385 AagrBONN_evm.TU.Sc2ySwM_228.225 AagrBONN_evm.TU.Sc2ySwM_362.2282 AagrBONN_evm.TU.Sc2ySwM_228.4775 AagrBONN_evm.TU.Sc2ySwM_228.3953 AagrBONN_evm.TU.Sc2ySwM_228.4770 AagrBONN_evm.TU.Sc2ySwM_344.4139 AagrBONN_evm.TU.Sc2ySwM_228.248 AagrBONN_evm.TU.Sc2ySwM_362.2671 AagrBONN_evm.TU.Sc2ySwM_344.2180 AagrBONN_evm.TU.Sc2ySwM_344.1280 AagrBONN_evm.TU.Sc2ySwM_228.1133 AagrBONN_evm.TU.Sc2ySwM_362.2543 AagrBONN_evm.TU.Sc2ySwM_117.3069 AagrBONN_evm.TU.Sc2ySwM_228.1691 AagrBONN_evm.TU.Sc2ySwM_228.288

RNA biosynthesis > transcriptional regulation > transcription factor (HSF) (1):
AagrBONN_evm.TU.Sc2ySwM_228.3529

RNA biosynthesis > transcriptional regulation > transcription factor (MADS/AGL) (8):
AagrBONN_evm.TU.Sc2ySwM_228.2717, AagrBONN_evm.TU.Sc2ySwM_362.2031, AagrBONN_evm.TU.Sc2ySwM_117.1667, AagrBONN_evm.TU.Sc2ySwM_344.2090, AagrBONN_evm.TU.Sc2ySwM_228.2716, AagrBONN_evm.TU.Sc2ySwM_117.257, AagrBONN_evm.TU.Sc2ySwM_228.3729, AagrBONN_evm.TU.Sc2ySwM_344.217

RNA biosynthesis > transcriptional regulation > transcription factor (C2H2-ZF) (11):
AagrBONN_evm.TU.Sc2ySwM_344.4234, AagrBONN_evm.TU.Sc2ySwM_228.1248, AagrBONN_evm.TU.Sc2ySwM_344.1743, AagrBONN_evm.TU.Sc2ySwM_340.370, AagrBONN_evm.TU.Sc2ySwM_344.1219, AagrBONN_evm.TU.Sc2ySwM_228.2164, AagrBONN_evm.TU.Sc2ySwM_344.1803, AagrBONN_evm.TU.Sc2ySwM_344.2110, AagrBONN_evm.TU.Sc2ySwM_117.1657, AagrBONN_evm.TU.Sc2ySwM_228.2626, AagrBONN_evm.TU.Sc2ySwM_344.3515

RNA biosynthesis > transcriptional regulation > transcription factor (C3H-ZF) (13):
- AagrBONN_evm.TU.Sc2ySwM_344.1346
- AagrBONN_evm.TU.Sc2ySwM_368.2304
- AagrBONN_evm.TU.Sc2ySwM_344.5256
- AagrBONN_evm.TU.Sc2ySwM_228.2245
- AagrBONN_evm.TU.Sc2ySwM_368.2166
- AagrBONN_evm.TU.Sc2ySwM_228.1764
- AagrBONN_evm.TU.Sc2ySwM_117.137
- AagrBONN_evm.TU.Sc2ySwM_117.1810
- AagrBONN_evm.TU.Sc2ySwM_228.3233
- AagrBONN_evm.TU.Sc2ySwM_362.1398
- AagrBONN_evm.TU.Sc2ySwM_369.130
- AagrBONN_evm.TU.Sc2ySwM_117.1463
- AagrBONN_evm.TU.Sc2ySwM_344.1347

RNA biosynthesis > transcriptional regulation > transcription factor (NAC) (6):
- AagrBONN_evm.TU.Sc2ySwM_228.4989
- AagrBONN_evm.TU.Sc2ySwM_228.2153
- AagrBONN_evm.TU.Sc2ySwM_368.2509
- AagrBONN_evm.TU.Sc2ySwM_228.4993
- AagrBONN_evm.TU.Sc2ySwM_228.4787
- AagrBONN_evm.TU.Sc2ySwM_228.4711

RNA biosynthesis > transcriptional regulation > transcription factor (SBP) (4):
AagrBONN_evm.TU.Sc2ySwM_344.856 AagrBONN_evm.TU.Sc2ySwM_344.857 AagrBONN_evm.TU.Sc2ySwM_369.244 AagrBONN_evm.TU.Sc2ySwM_344.2221

RNA biosynthesis > transcriptional regulation > transcription factor (TCP) (1):
AagrBONN_evm.TU.Sc2ySwM_340.2105

RNA biosynthesis > transcriptional regulation > MYB  transcription factor superfamily (17):
AagrBONN_evm.TU.Sc2ySwM_117.1143 AagrBONN_evm.TU.Sc2ySwM_117.1287 AagrBONN_evm.TU.Sc2ySwM_117.1307 AagrBONN_evm.TU.Sc2ySwM_117.1950 AagrBONN_evm.TU.Sc2ySwM_117.2608 AagrBONN_evm.TU.Sc2ySwM_117.848 AagrBONN_evm.TU.Sc2ySwM_228.1252 AagrBONN_evm.TU.Sc2ySwM_228.1676 AagrBONN_evm.TU.Sc2ySwM_228.2189 AagrBONN_evm.TU.Sc2ySwM_228.5051 AagrBONN_evm.TU.Sc2ySwM_228.5574 AagrBONN_evm.TU.Sc2ySwM_344.3421 AagrBONN_evm.TU.Sc2ySwM_344.3686 AagrBONN_evm.TU.Sc2ySwM_344.3999 AagrBONN_evm.TU.Sc2ySwM_362.2784 AagrBONN_evm.TU.Sc2ySwM_368.2838 AagrBONN_evm.TU.Sc2ySwM_368.735

RNA biosynthesis > transcriptional regulation > transcription factor (Trihelix) (7):
- AagrBONN_evm.TU.Sc2ySwM_117.2010
- AagrBONN_evm.TU.Sc2ySwM_228.1311
- AagrBONN_evm.TU.Sc2ySwM_228.636
- AagrBONN_evm.TU.Sc2ySwM_362.2004
- AagrBONN_evm.TU.Sc2ySwM_368.1903
- AagrBONN_evm.TU.Sc2ySwM_368.2284
- AagrBONN_evm.TU.Sc2ySwM_369.132

RNA biosynthesis > transcriptional regulation > transcription factor (TUB) (5):
- AagrBONN_evm.TU.Sc2ySwM_344.1092
- AagrBONN_evm.TU.Sc2ySwM_368.1228
- AagrBONN_evm.TU.Sc2ySwM_362.1577
- AagrBONN_evm.TU.Sc2ySwM_117.2269
- AagrBONN_evm.TU.Sc2ySwM_228.3823

RNA biosynthesis > transcriptional regulation > WRKY transcription factor activity (5):
AagrBONN_evm.TU.Sc2ySwM_369.447, AagrBONN_evm.TU.Sc2ySwM_368.1679, AagrBONN_evm.TU.Sc2ySwM_344.5207, AagrBONN_evm.TU.Sc2ySwM_117.2893, AagrBONN_evm.TU.Sc2ySwM_228.3754

RNA biosynthesis > transcriptional regulation > transcription factor (ARR-B) (2):
AagrBONN_evm.TU.Sc2ySwM_344.3064 AagrBONN_evm.TU.Sc2ySwM_368.2479

RNA biosynthesis > transcriptional regulation > transcription factor (AS2/LOB) (7):
AagrBONN_evm.TU.Sc2ySwM_117.1228, AagrBONN_evm.TU.Sc2ySwM_117.2679, AagrBONN_evm.TU.Sc2ySwM_228.107, AagrBONN_evm.TU.Sc2ySwM_228.992, AagrBONN_evm.TU.Sc2ySwM_340.1810, AagrBONN_evm.TU.Sc2ySwM_340.300, AagrBONN_evm.TU.Sc2ySwM_344.4759

RNA biosynthesis > transcriptional regulation > transcription factor (ARID) (1):
AagrBONN_evm.TU.Sc2ySwM_117.1180

RNA biosynthesis > transcriptional regulation > transcription factor (CAMTA) (1):
- AagrBONN_evm.TU.Sc2ySwM_344.2726

RNA biosynthesis > transcriptional regulation > transcription factor (ELF3) (1):
AagrBONN_evm.TU.Sc2ySwM_340.96

RNA biosynthesis > transcriptional regulation > transcription factor (PHD) (3):
AagrBONN_evm.TU.Sc2ySwM_344.3849, AagrBONN_evm.TU.Sc2ySwM_362.680, AagrBONN_evm.TU.Sc2ySwM_362.679

RNA biosynthesis > transcriptional regulation > Homeobox  transcription factor superfamily (17):
AagrBONN_evm.TU.Sc2ySwM_228.4764 AagrBONN_evm.TU.Sc2ySwM_117.110 AagrBONN_evm.TU.Sc2ySwM_344.3068 AagrBONN_evm.TU.Sc2ySwM_228.1922 AagrBONN_evm.TU.Sc2ySwM_368.1808 AagrBONN_evm.TU.Sc2ySwM_344.5108 AagrBONN_evm.TU.Sc2ySwM_228.1253 AagrBONN_evm.TU.Sc2ySwM_117.2512 AagrBONN_evm.TU.Sc2ySwM_340.417 AagrBONN_evm.TU.Sc2ySwM_117.1606 AagrBONN_evm.TU.Sc2ySwM_228.2794 AagrBONN_evm.TU.Sc2ySwM_228.4538 AagrBONN_evm.TU.Sc2ySwM_117.3491 AagrBONN_evm.TU.Sc2ySwM_117.2539 AagrBONN_evm.TU.Sc2ySwM_368.1986 AagrBONN_evm.TU.Sc2ySwM_362.879 AagrBONN_evm.TU.Sc2ySwM_228.5970

RNA biosynthesis > transcriptional regulation > transcription factor (bHLH) (27):
AagrBONN_evm.TU.Sc2ySwM_340.314 AagrBONN_evm.TU.Sc2ySwM_117.1872 AagrBONN_evm.TU.Sc2ySwM_368.1570 AagrBONN_evm.TU.Sc2ySwM_344.5072 AagrBONN_evm.TU.Sc2ySwM_117.2459 AagrBONN_evm.TU.Sc2ySwM_117.2737 AagrBONN_evm.TU.Sc2ySwM_117.741 AagrBONN_evm.TU.Sc2ySwM_117.3543 AagrBONN_evm.TU.Sc2ySwM_228.231 AagrBONN_evm.TU.Sc2ySwM_368.254 AagrBONN_evm.TU.Sc2ySwM_228.3206 AagrBONN_evm.TU.Sc2ySwM_369.292 AagrBONN_evm.TU.Sc2ySwM_117.1994 AagrBONN_evm.TU.Sc2ySwM_362.2575 AagrBONN_evm.TU.Sc2ySwM_228.4547 AagrBONN_evm.TU.Sc2ySwM_368.1430 AagrBONN_evm.TU.Sc2ySwM_362.2761 AagrBONN_evm.TU.Sc2ySwM_340.509 AagrBONN_evm.TU.Sc2ySwM_228.527 AagrBONN_evm.TU.Sc2ySwM_344.2177 AagrBONN_evm.TU.Sc2ySwM_344.4998 AagrBONN_evm.TU.Sc2ySwM_117.966 AagrBONN_evm.TU.Sc2ySwM_228.602 AagrBONN_evm.TU.Sc2ySwM_228.1932 AagrBONN_evm.TU.Sc2ySwM_228.4548
AagrBONN_evm.TU.Sc2ySwM_344.3873 AagrBONN_evm.TU.Sc2ySwM_228.3495

RNA biosynthesis > transcriptional regulation > transcription factor (S1Fa) (1):
AagrBONN_evm.TU.Sc2ySwM_362.1629

RNA biosynthesis > transcriptional regulation > transcription factor (BBR/BPC) (1):
AagrBONN_evm.TU.Sc2ySwM_228.5968

RNA biosynthesis > transcriptional regulation > transcription factor (BSD) (2):
- AagrBONN_evm.TU.Sc2ySwM_117.2978
- AagrBONN_evm.TU.Sc2ySwM_117.2687

RNA biosynthesis > transcriptional regulation > transcription factor (OFP) (3):
- AagrBONN_evm.TU.Sc2ySwM_228.2870
- AagrBONN_evm.TU.Sc2ySwM_228.3088
- AagrBONN_evm.TU.Sc2ySwM_362.2576

RNA biosynthesis > transcriptional regulation > phosphatase-type transcription factor (DBP) (2):
AagrBONN_evm.TU.Sc2ySwM_117.961, AagrBONN_evm.TU.Sc2ySwM_369.156

RNA biosynthesis > transcriptional regulation > transcription factor (BZR) (3):
- AagrBONN_evm.TU.Sc2ySwM_117.1846
- AagrBONN_evm.TU.Sc2ySwM_117.844
- AagrBONN_evm.TU.Sc2ySwM_228.2670

RNA biosynthesis > transcriptional regulation > transcription factor (LFY) (1):
- AagrBONN_evm.TU.Sc2ySwM_228.2166

RNA biosynthesis > transcriptional regulation > transcription factor (LIM) (2):
- AagrBONN_evm.TU.Sc2ySwM_327.3
- AagrBONN_evm.TU.Sc2ySwM_228.1291

RNA biosynthesis > transcriptional regulation > bZIP  transcription factor superfamily (13):
AagrBONN_evm.TU.Sc2ySwM_344.4987, AagrBONN_evm.TU.Sc2ySwM_117.2312, AagrBONN_evm.TU.Sc2ySwM_228.3653, AagrBONN_evm.TU.Sc2ySwM_344.3217, AagrBONN_evm.TU.Sc2ySwM_117.2941, AagrBONN_evm.TU.Sc2ySwM_228.848, AagrBONN_evm.TU.Sc2ySwM_344.2750, AagrBONN_evm.TU.Sc2ySwM_344.1895, AagrBONN_evm.TU.Sc2ySwM_228.387, AagrBONN_evm.TU.Sc2ySwM_344.1286, AagrBONN_evm.TU.Sc2ySwM_228.1662, AagrBONN_evm.TU.Sc2ySwM_340.304, AagrBONN_evm.TU.Sc2ySwM_228.4086

RNA biosynthesis > transcriptional regulation > transcription factor (HRT) (1):
AagrBONN_evm.TU.Sc2ySwM_117.4075

RNA biosynthesis > transcriptional regulation > transcription factor (PLATZ) (9):
- AagrBONN_evm.TU.Sc2ySwM_340.222
- AagrBONN_evm.TU.Sc2ySwM_228.4688
- AagrBONN_evm.TU.Sc2ySwM_362.714
- AagrBONN_evm.TU.Sc2ySwM_362.1212
- AagrBONN_evm.TU.Sc2ySwM_228.2826
- AagrBONN_evm.TU.Sc2ySwM_362.1457
- AagrBONN_evm.TU.Sc2ySwM_362.2632
- AagrBONN_evm.TU.Sc2ySwM_228.2823
- AagrBONN_evm.TU.Sc2ySwM_228.4689

RNA biosynthesis > transcriptional regulation > transcription factor (ULT) (5):
- AagrBONN_evm.TU.Sc2ySwM_340.414
- AagrBONN_evm.TU.Sc2ySwM_362.1297
- AagrBONN_evm.TU.Sc2ySwM_362.1300
- AagrBONN_evm.TU.Sc2ySwM_362.1308
- AagrBONN_evm.TU.Sc2ySwM_369.555

RNA biosynthesis > transcriptional regulation > transcription factor (TIFY) (2):
- AagrBONN_evm.TU.Sc2ySwM_117.408
- AagrBONN_evm.TU.Sc2ySwM_368.2073

RNA biosynthesis > transcriptional regulation > transcription factor (HUA2) (1):
AagrBONN_evm.TU.Sc2ySwM_117.1818

RNA biosynthesis > transcriptional regulation > transcription factor (DPB3) (1):
AagrBONN_evm.TU.Sc2ySwM_228.2356

RNA biosynthesis > transcriptional regulation > NF-Y transcription factor complex (5):
AagrBONN_evm.TU.Sc2ySwM_117.2516, AagrBONN_evm.TU.Sc2ySwM_117.3265, AagrBONN_evm.TU.Sc2ySwM_228.2547, AagrBONN_evm.TU.Sc2ySwM_228.533, AagrBONN_evm.TU.Sc2ySwM_344.5023

RNA biosynthesis > transcriptional regulation > B3  transcription factor superfamily (12):
- AagrBONN_evm.TU.Sc2ySwM_344.1006
- AagrBONN_evm.TU.Sc2ySwM_344.1009
- AagrBONN_evm.TU.Sc2ySwM_344.1784
- AagrBONN_evm.TU.Sc2ySwM_369.338
- AagrBONN_evm.TU.Sc2ySwM_369.337
- AagrBONN_evm.TU.Sc2ySwM_228.3809
- AagrBONN_evm.TU.Sc2ySwM_368.3356
- AagrBONN_evm.TU.Sc2ySwM_340.233
- AagrBONN_evm.TU.Sc2ySwM_362.2838
- AagrBONN_evm.TU.Sc2ySwM_344.1612
- AagrBONN_evm.TU.Sc2ySwM_344.1007
- AagrBONN_evm.TU.Sc2ySwM_344.1613

RNA biosynthesis > transcriptional regulation > GRF-GIF transcription factor complex (1):
- AagrBONN_evm.TU.Sc2ySwM_117.3347

RNA biosynthesis > transcriptional regulation > transcriptional repression (8):
- AagrBONN_evm.TU.Sc2ySwM_362.1950
- AagrBONN_evm.TU.Sc2ySwM_362.1951
- AagrBONN_evm.TU.Sc2ySwM_368.1155
- AagrBONN_evm.TU.Sc2ySwM_228.4589
- AagrBONN_evm.TU.Sc2ySwM_368.1147
- AagrBONN_evm.TU.Sc2ySwM_340.1726
- AagrBONN_evm.TU.Sc2ySwM_340.244
- AagrBONN_evm.TU.Sc2ySwM_117.175

RNA biosynthesis > transcriptional regulation > transcriptional co-activator (BET/GTE) (5):
- AagrBONN_evm.TU.Sc2ySwM_344.2539
- AagrBONN_evm.TU.Sc2ySwM_117.3967
- AagrBONN_evm.TU.Sc2ySwM_368.192
- AagrBONN_evm.TU.Sc2ySwM_117.2756
- AagrBONN_evm.TU.Sc2ySwM_362.2947

RNA biosynthesis > transcriptional regulation > transcriptional co-activator (P15) (2):
AagrBONN_evm.TU.Sc2ySwM_228.5176, AagrBONN_evm.TU.Sc2ySwM_344.3748

RNA biosynthesis > transcriptional regulation > transcriptional co-regulator (Pirin) (2):
AagrBONN_evm.TU.Sc2ySwM_117.3123, AagrBONN_evm.TU.Sc2ySwM_228.5795

RNA biosynthesis > transcriptional regulation > NIN-like  transcription factor superfamily (5):
AagrBONN_evm.TU.Sc2ySwM_117.3375, AagrBONN_evm.TU.Sc2ySwM_228.4170, AagrBONN_evm.TU.Sc2ySwM_228.4171, AagrBONN_evm.TU.Sc2ySwM_228.5656, AagrBONN_evm.TU.Sc2ySwM_362.436

RNA biosynthesis > transcriptional regulation > AP2/ERF  transcription factor superfamily (14):
- AagrBONN_evm.TU.Sc2ySwM_117.1190
- AagrBONN_evm.TU.Sc2ySwM_117.1199
- AagrBONN_evm.TU.Sc2ySwM_117.1639
- AagrBONN_evm.TU.Sc2ySwM_117.1808
- AagrBONN_evm.TU.Sc2ySwM_117.764
- AagrBONN_evm.TU.Sc2ySwM_228.1342
- AagrBONN_evm.TU.Sc2ySwM_228.2746
- AagrBONN_evm.TU.Sc2ySwM_228.4512
- AagrBONN_evm.TU.Sc2ySwM_228.5092
- AagrBONN_evm.TU.Sc2ySwM_344.4406
- AagrBONN_evm.TU.Sc2ySwM_368.1800
- AagrBONN_evm.TU.Sc2ySwM_368.2587
- AagrBONN_evm.TU.Sc2ySwM_368.3356
- AagrBONN_evm.TU.Sc2ySwM_368.3422

RNA biosynthesis > transcriptional regulation > AHL transcription factor superfamily (2):
- AagrBONN_evm.TU.Sc2ySwM_117.1831
- AagrBONN_evm.TU.Sc2ySwM_344.3597

RNA biosynthesis > transcriptional regulation > transcription factor (TCX/CPP) (2):
- AagrBONN_evm.TU.Sc2ySwM_228.2686
- AagrBONN_evm.TU.Sc2ySwM_228.2297
